Novobiocin biosynthesis - Hyphococcus flavus
KEGG pathway hfl00401
Organism: Hyphococcus flavus (Prokaryotes > Bacteria > Alphaproteobacteria > Hyphococcus)
Projected from a reference pathway through KEGG orthologs, so not all of it need apply to this organism.
Class: Metabolism > Biosynthesis of other secondary metabolites

[Reactions]
  L-Tyrosine <=> 3-(4-Hydroxyphenyl)pyruvate. L-Tyrosine + 2-Oxoglutarate <=> 3-(4-Hydroxyphenyl)pyruvate + L-Glutamate (R00734, EC 2.6.1.1, 2.6.1.57, 2.6.1.9). Catalysed by aspartate aminotransferase: PUV54_11500; histidinol-phosphate aminotransferase: PUV54_03835, hisC (PUV54_08065); aromatic-amino-acid transaminase: PUV54_09415.
  Prephenate => 3-(4-Hydroxyphenyl)pyruvate. Prephenate + NAD+ <=> 3-(4-Hydroxyphenyl)pyruvate + CO2 + NADH + H+ (R01728, EC 1.3.1.12). Catalysed by cyclohexadieny/prephenate dehydrogenase: PUV54_08070.
